Organism: Lonchura striata. Proteins placed by automatic annotation (unreviewed entries).

Sub-pathway: 5-amino-1-(5-phospho-D-ribosyl)imidazole-4-carboxamide from 5-amino-1-(5-phospho-D-ribosyl)imidazole-4-carboxylate
Step 2 of 2: adenylosuccinate lyase (EC 4.3.2.2). Genes: ADSL (RLOC_00007950, A0A218UZT7)
  N(6)-(1,2-dicarboxyethyl)-AMP = fumarate + AMP [RHEA:16853]
  (2S)-2-[5-amino-1-(5-phospho-beta-D-ribosyl)imidazole-4-carboxamido]succinate = 5-amino-1-(5-phospho-beta-D-ribosyl)imidazole-4-carboxamide + fumarate [RHEA:23920]

Sub-pathway: IMP from 5-formamido-1-(5-phospho-D-ribosyl)imidazole-4-carboxamide
Step 1 of 1: IMP cyclohydrolase (EC 3.5.4.10); phosphoribosylaminoimidazolecarboxamide formyltransferase (EC 2.1.2.3). Genes: ATIC (RLOC_00006880, A0A218UJC0)
  IMP + H2O = 5-formamido-1-(5-phospho-D-ribosyl)imidazole-4-carboxamide [RHEA:18445]
  (6R)-10-formyltetrahydrofolate + 5-amino-1-(5-phospho-beta-D-ribosyl)imidazole-4-carboxamide = 5-formamido-1-(5-phospho-D-ribosyl)imidazole-4-carboxamide + (6S)-5,6,7,8-tetrahydrofolate [RHEA:22192]
  10-formyldihydrofolate + 5-amino-1-(5-phospho-beta-D-ribosyl)imidazole-4-carboxamide = 5-formamido-1-(5-phospho-D-ribosyl)imidazole-4-carboxamide + 7,8-dihydrofolate [RHEA:59144]

Sub-pathway: N(1)-(5-phospho-D-ribosyl)glycinamide from 5-phospho-alpha-D-ribose 1-diphosphate
Step 1 of 2: amidophosphoribosyltransferase (EC 2.4.2.14). Genes: PPAT (RLOC_00005978, A0A218VEY4)
  5-phospho-beta-D-ribosylamine + L-glutamate + diphosphate = 5-phospho-alpha-D-ribose 1-diphosphate + L-glutamine + H2O [RHEA:14905]

Not placed at a step:
Other members. Genes: GART_0 (RLOC_00011115, A0A218UAS0), GART_1 (RLOC_00011114, A0A218UBM6), AIRC (RLOC_00005979, A0A218VFD9)

Pathway: IMP biosynthesis via de novo pathway (purine metabolism) in Lonchura striata.
